Glycolysis in Epidermidibacterium keratini EPI-7

Genome GCF_009834025.1 (Actinomycetota); 11 of 18 orthologous groups present.

- Pgi, Glucose-6-phosphate isomerase (COG0166; EC 5.3.1.9): EK0264_RS18830 (WP_159547247.1, 536 aa)
  alpha-D-glucose 6-phosphate = beta-D-fructose 6-phosphate
- OxdD, Oxalate decarboxylase/archaeal phosphoglucose isomerase (COG2140; EC 5.3.1.9): EK0264_RS08910 (WP_159544824.1, 135 aa)
  alpha-D-glucose 6-phosphate = beta-D-fructose 6-phosphate
- RbsK, 6-phosphofructokinase, ribokinase family (COG0524; EC 2.7.1.11): EK0264_RS04495 (WP_159543355.1, 335 aa), EK0264_RS09315 (WP_225984225.1, 301 aa), EK0264_RS10075 (WP_159545248.1, 367 aa), EK0264_RS10215 (WP_159545300.1, 321 aa)
  beta-D-fructose 6-phosphate + ATP = beta-D-fructose 1,6-bisphosphate + ADP + H(+)
- Fba, Fructose bisphosphate aldolase, class II (COG0191; EC 4.1.2.13): EK0264_RS07115 (WP_159544188.1, 342 aa)
  beta-D-fructose 1,6-bisphosphate = D-glyceraldehyde 3-phosphate + dihydroxyacetone phosphate
- TpiA, Triosephosphate isomerase (COG0149; EC 5.3.1.1): EK0264_RS18885 (WP_159547255.1, 264 aa)
  D-glyceraldehyde 3-phosphate = dihydroxyacetone phosphate
- GapA, Glyceraldehyde-3-phosphate dehydrogenase (COG0057; EC 1.2.1.12): EK0264_RS18895 (WP_159547257.1, 335 aa)
  D-glyceraldehyde 3-phosphate + phosphate + NAD(+) = (2R)-3-phospho-glyceroyl phosphate + NADH + H(+)
- Pgk, 3-phosphoglycerate kinase (COG0126; EC 2.7.2.3): EK0264_RS18890 (WP_159547256.1, 398 aa)
  (2R)-3-phosphoglycerate + ATP = (2R)-3-phospho-glyceroyl phosphate + ADP
- GpmA, Phosphoglycerate mutase, BPG-dependent (COG0588; EC 5.4.2.11): EK0264_RS05635 (WP_159543740.1, 251 aa)
  (2R)-2-phosphoglycerate = (2R)-3-phosphoglycerate
- ApgM, Phosphoglycerate mutase, BPG-independent, archaeal type (COG3635; EC 5.4.2.12): EK0264_RS10255 (WP_159545313.1, 445 aa)
  (2R)-2-phosphoglycerate = (2R)-3-phosphoglycerate
- Eno, Enolase (COG0148; EC 4.2.1.11): EK0264_RS14005 (WP_159546425.1, 428 aa)
  (2R)-2-phosphoglycerate = phosphoenolpyruvate + H2O
- PykF, Pyruvate kinase (COG0469; EC 2.7.1.40): EK0264_RS01545 (WP_159542248.1, 470 aa)
  pyruvate + ATP = phosphoenolpyruvate + ADP + H(+)
Not found in this genome: Glk (COG0837), Hxk (COG5026), PfkA (COG0205), Pfk2 (COG4809), Fba1 (COG3588), FbaB (COG1830), GpmI (COG0696)
